One subsystem of 2751154.3 (emmamglass/ProbioticsAndWomensHealth), a genome-scale metabolic model of Solibaculum mannosilyticum: 4 reactions and 7 genes.
The model file names no subsystems; reactions are grouped by the subsystem or pathway that their identifiers have in BiGG, VMH, KEGG or MetaCyc, so a group may be only a fragment of its pathway.
The model names genes by KEGG entries, such as pspu:NA29_25380. These are probably homologs, not this organism's own genes.

reaction | equation | compartment | EC | gene rule | PMID
R06099 | LacCer + H2O ⇌ alpha-D-Galactose + Glucocerebroside | cytosol | 3.2.1.23 | pspu:NA29_25380 or cce:Ccel_1239 or ctx:Clo1313_2861 | -
D-galactosyl-N-acylsphingosine galactohydrolase | Cerebroside + H2O ⇌ Ceramide + alpha-D-Galactose | cytosol | 3.2.1.46 | wfu:AXE80_06115 or pbp:STSP1_01101 | -
D-Glucosyl-N-acylsphingosine glucohydrolase | Glucocerebroside + H2O ⇌ Ceramide + ALPHA-D-GLUCOSE | cytosol | 3.2.1.45 | pbu:L21SP3_02126 | -
Sulfatide sulfohydrolase | Sulfatide + H2O ⇌ Sulfate + H+ + Cerebroside | cytosol | 3.1.6.1, 3.1.6.8 | vir:X953_15095 | -

Subsystem: Sphingolipid metabolism